Organism: Phyllobacterium zundukense Tri-48 RCAM 03910, genome GCF_002764115.1 (Alphaproteobacteria); 14 of 18 orthologous groups of one pathway present.

- Glk, Glucokinase (COG0837; EC 2.7.1.2): BLM14_RS18480 (WP_100000725.1, 342 aa)
- Pgi, Glucose-6-phosphate isomerase (COG0166; EC 5.3.1.9): BLM14_RS17180 (WP_100000505.1, 550 aa)
- OxdD, Oxalate decarboxylase/archaeal phosphoglucose isomerase (COG2140; EC 5.3.1.9): BLM14_RS20870 (WP_100001814.1, 137 aa)
- PfkA, 6-phosphofructokinase, ATP- or PPi-dependent (COG0205; EC 2.7.1.11;EC 2.7.1.90): BLM14_RS28515 (WP_100003437.1, 388 aa)
- RbsK, 6-phosphofructokinase, ribokinase family (COG0524; EC 2.7.1.11): BLM14_RS00435 (WP_099997605.1, 317 aa), BLM14_RS03425 (WP_099998098.1, 641 aa), BLM14_RS05755 (WP_099998507.1, 305 aa), BLM14_RS06495 (WP_099998631.1, 316 aa), BLM14_RS07795 (WP_099998854.1, 640 aa), BLM14_RS13080 (WP_099999753.1, 309 aa), BLM14_RS15065 (WP_100000145.1, 301 aa), BLM14_RS18285 (WP_100000694.1, 330 aa), BLM14_RS21565 (WP_100001919.1, 295 aa), BLM14_RS24075 (WP_237143668.1, 290 aa), BLM14_RS29695 (WP_100003628.1, 311 aa), BLM14_RS30590 (WP_100003819.1, 311 aa)
- Fba, Fructose bisphosphate aldolase, class II (COG0191; EC 4.1.2.13): BLM14_RS24445 (WP_100002918.1, 359 aa)
- Fba1, Fructose bisphosphate aldolase, class I (COG3588; EC 4.1.2.13): BLM14_RS00900 (WP_099997682.1, 341 aa)
- FbaB, Fructose bisphosphate aldolase, class IA (COG1830; EC 4.1.2.13): BLM14_RS17630 (WP_100000579.1, 280 aa)
- TpiA, Triosephosphate isomerase (COG0149; EC 5.3.1.1): BLM14_RS08460 (WP_099998967.1, 254 aa)
- GapA, Glyceraldehyde-3-phosphate dehydrogenase (COG0057; EC 1.2.1.12): BLM14_RS00880 (WP_099997680.1, 335 aa)
- Pgk, 3-phosphoglycerate kinase (COG0126; EC 2.7.2.3): BLM14_RS00885 (WP_100000959.1, 397 aa)
- GpmA, Phosphoglycerate mutase, BPG-dependent (COG0588; EC 5.4.2.11): BLM14_RS18495 (WP_100000728.1, 206 aa)
- Eno, Enolase (COG0148; EC 4.2.1.11): BLM14_RS08500 (WP_099998973.1, 425 aa)
- PykF, Pyruvate kinase (COG0469; EC 2.7.1.40): BLM14_RS01000 (WP_099997697.1, 478 aa)
Not found in this genome: Hxk (COG5026), Pfk2 (COG4809), GpmI (COG0696), ApgM (COG3635)

Pathway or system: Glycolysis.
